One subsystem of EMBL GEMs Marinobacter mobilis CGMCC 1 7059, a genome-scale metabolic model of Marinobacter mobilis CGMCC 1 7059: 11 reactions and 9 genes.
The model file names no subsystems; reactions are grouped by the subsystem or pathway that their identifiers have in BiGG, VMH, KEGG or MetaCyc, so a group may be only a fragment of its pathway.

- D-Glucose 6-phosphate + NADP+ ⇌ 6-phospho-D-glucono-1,5-lactone + H+ + NADPH in the cytosol. Glucose 6-phosphate dehydrogenase (EC 1.1.1.49), encoded by WP_091813854.1.
- 6-phospho-D-glucono-1,5-lactone + H2O → 6-Phospho-D-gluconate + H+ in the cytosol. 6-phosphogluconolactonase (EC 3.1.1.31), encoded by WP_091814127.1.
- 6-Phospho-D-gluconate → 2-Dehydro-3-deoxy-D-gluconate 6-phosphate + H2O in the cytosol. 6-phosphogluconate dehydratase (EC 4.2.1.12), encoded by WP_091811956.1.
- 2-Dehydro-3-deoxy-D-gluconate 6-phosphate → Glyceraldehyde 3-phosphate + Pyruvate in the cytosol. 2-dehydro-3-deoxy-phosphogluconate aldolase (EC 4.1.2.55), encoded by WP_091813857.1.
- Glyceraldehyde 3-phosphate + Sedoheptulose 7-phosphate ⇌ D-Erythrose 4-phosphate + D-Fructose 6-phosphate in the cytosol. Transaldolase (EC 2.2.1.2), encoded by WP_091813663.1.
- D-Erythrose 4-phosphate + D-Xylulose 5-phosphate ⇌ D-Fructose 6-phosphate + Glyceraldehyde 3-phosphate in the cytosol. Transketolase (EC 2.2.1.1), encoded by WP_091811330.1.
- Alpha-D-Ribose 5-phosphate + D-Xylulose 5-phosphate ⇌ Glyceraldehyde 3-phosphate + Sedoheptulose 7-phosphate in the cytosol. Transketolase (EC 2.2.1.1), encoded by WP_091811330.1.
- D-Glucose 6-phosphate ⇌ Beta D glucose 6 phosphate in the cytosol. Glucose 6 phosphate isomerase (EC 5.3.1.9), encoded by WP_091812615.1.
- NADP+ + Beta D glucose 6 phosphate → 6-phospho-D-glucono-1,5-lactone + H+ + NADPH in the cytosol. Beta-D-Glucose-6-phosphate NADP+ 1-oxoreductase (EC 1.1.1.49), encoded by WP_091813854.1.
- Alpha-D-Ribose 5-phosphate ⇌ D-Ribulose 5-phosphate in the cytosol. Ribose-5-phosphate isomerase (EC 5.3.1.6), encoded by WP_091815025.1.
- D-Ribulose 5-phosphate ⇌ D-Xylulose 5-phosphate in the cytosol. Ribulose 5-phosphate 3-epimerase (EC 5.1.3.1), encoded by WP_091811055.1.

Genes: WP_091813857.1, WP_091811956.1, WP_091813854.1, WP_091812615.1, WP_091814127.1, WP_091811055.1, WP_091815025.1, WP_091813663.1, WP_091811330.1

Subsystem: Pentose phosphate pathway